# Carbohydrate metabolism > oxidative pentose phosphate pathway > non-oxidative phase > transaldolase

Organism: Sorghum bicolor
Source: MapMan bin assignment (PLAZA 5.0)

Genes assigned to this bin (1):
- LOC110434038 (transaldolase)

Identifier: 3.9.2.4
Parent bin: Carbohydrate metabolism > oxidative pentose phosphate pathway > non-oxidative phase
